MapMan bin: RNA processing > organelle machinery > RNA modification > C-to-U RNA editing > PPR-type RNA editing factor activities > RNA editing factor (PPME)
Species: Brassica oleracea
Database: MapMan bin assignment (PLAZA 5.0)
Identifier: 16.11.3.3.4.58
Parent bin: RNA processing > organelle machinery > RNA modification > C-to-U RNA editing > PPR-type RNA editing factor activities

Genes assigned to this bin (1):
- BolC5t33562H
